Organism: Sus scrofa

Ligands in cell-cell communication lists:
1. KMT2E: listed by ConnectomeDB2025; inferred from the human pair; PMID 23958951
2. NID1: listed by ConnectomeDB2025; inferred from the human pair; PMID 30228939
3. PCNA: listed by ConnectomeDB2025; inferred from the human pair; PMID 22021614

Receptor: NCR2